Gut microbiome atlas model msp_0355: Cysteine and methionine metabolism
Organism: unclassified Bacteroides (metagenomic species pangenome msp_0355)
21 reactions.
The model file names no subsystems; reactions are grouped by the subsystem or pathway that their identifiers have in BiGG, VMH, KEGG or MetaCyc, so a group may be only a fragment of its pathway.

reaction | equation | compartment | EC | gene rule | PMID
rxn00423: serine O-acetyltransferase | Acetyl-CoA + L-Serine => CoA + O-Acetyl-L-serine | cytosol | 2.3.1.30 | - | -
rxn00649: O3-Acetyl-L-serine acetate-lyase (adding hydrogen sulfide) | H2S + O-Acetyl-L-serine => Acetate + H+ + L-Cysteine | cytosol | 2.5.1.47, 2.5.1.65, 4.2.99.8 | - | -
rxn00566: L-Cysteine L-homocysteine-lyase (deaminating) | H2O + L-Cysteine => NH3 + Pyruvate + H2S | cytosol | 4.1.99.1, 4.4.1.1, 4.4.1.8 | - | -
rxn01735: L-Cystine Lysteine-lyase (deaminating) | H2O + L-Cystine <=> NH3 + Pyruvate + Thiocysteine | cytosol | 4.4.1.1, 4.4.1.8 | - | -
rxn00952: O-Acetyl-L-homoserine acetate-lyase (adding methanethiol) | H2S + O-Acetyl-L-homoserine => Acetate + H+ + Homocysteine | cytosol | 2.5.1.49, 4.2.99.8, 4.2.99.10 | - | -
rxn00693: 5-Methyltetrahydrofolate:L-homocysteine S-methyltransferase | 5-Methyltetrahydrofolate + Homocysteine => L-Methionine + Tetrahydrofolate | cytosol | 2.1.1.13, 2.1.1.14 | - | -
rxn00126: ATP:L-methione S-adenosyltransferase | H2O + ATP + L-Methionine <=> Phosphate + PPi + S-Adenosyl-L-methionine | cytosol | 2.5.1.6 | - | -
rxn06799: S-Adenosyl-L-methionine:DNA (cytosine-5-)-methyltransferase | S-Adenosyl-L-methionine + DNA cytosine => S-Adenosyl-homocysteine + H+ + DNA 5-methylcytosine | cytosol | 2.1.1.37 | - | -
rxn00143: S-Adenosyl-L-homocysteine homocysteinylribohydrolase | H2O + S-Adenosyl-homocysteine <=> Adenine + S-Ribosylhomocysteine | cytosol | 3.2.2.9 | - | -
rxn01021: Methylthioadenosine methylthioribohydrolase | H2O + 5-Methylthioadenosine <=> Adenine + 5-Methylthio-D-ribose | cytosol | 3.2.2.16, 3.2.2.9 | - | -
rxn03052: 5-Methyltetrahydropteroyltri-L-glutamate:L-homocysteine | 5-Methyltetrahydropteroyltri-L-glutamate + Homocysteine => L-Methionine + Tetrahydropteroyltri-L-glutamate | cytosol | 2.1.1.14 | - | -
rxn00647: L-Cysteine:2-oxoglutarate aminotransferase | 2-Oxoglutarate + L-Cysteine <=> L-Glutamate + Mercaptopyruvate | cytosol | 2.6.1.3, 2.6.1.1 | - | -
rxn01757: L-Cysteate:2-oxoglutarate aminotransferase | 2-Oxoglutarate + L-Cysteate <=> L-Glutamate + 3-Sulfopyruvate | cytosol | 2.6.1.1 | - | -
rxn01906: 3-Sulfino-L-alanine:2-oxoglutarate aminotransferase | L-Glutamate + 3-Sulfinopyruvate => 2-Oxoglutarate + 3-Sulfinoalanine | cytosol | 2.6.1.1 | - | -
rxn04934: (R)-2-hydroxyacid:NAD+ oxidoreductase | NADH + H+ + 3-Sulfopyruvate => NAD + (2R)-3-Sulfolactate | cytosol | 1.1.1.272 | - | -
rxn04935: (R)-2-hydroxyacid:NADP+ oxidoreductase | NADP + (2R)-3-Sulfolactate <=> NADPH + H+ + 3-Sulfopyruvate | cytosol | 1.1.1.272 | - | -
rxn00426: L-Serine hydro-lyase (deaminating) | L-Serine <=> H2O + Dehydroalanine | cytosol | 4.3.1.17 | - | -
rxn01303: Acetyl-CoA:L-homoserine O-acetyltransferase | Acetyl-CoA + L-Homoserine => CoA + O-Acetyl-L-homoserine | cytosol | 2.3.1.31 | - | -
rxn06078: O-Acetyl-L-homoserine acetate-lyase (adding methanethiol) | H2S2O3 + O-Acetyl-L-homoserine + trdrd => Acetate + Sulfite + Homocysteine + trdox | cytosol | 2.5.1.49 | - | -
rxn01304: Succinyl-CoA:L-homoserine O-succinyltransferase | Succinyl-CoA + L-Homoserine => CoA + O-Succinyl-L-homoserine | cytosol | 2.3.1.46 | - | -
rxn06077: L-methionine:oxidized-thioredoxin S-oxidoreductase | L-Methionine S-oxide + trdrd => H2O + L-Methionine + trdox | cytosol | 1.8.4.13, 1.8.4.14 | - | -